LPS core biosynthesis in Aspergillus turcosus

Class: Bacterial outer membrane biogenesis. Proteins placed by automatic annotation (unreviewed entries).

Member: D-glycero-beta-D-manno-heptose 1-phosphate adenylyltransferase (EC 2.7.7.70). Genes: CFD26_108527 (A0A229Z5W9)
  D-glycero-beta-D-manno-heptose 1-phosphate + ATP + H(+) = ADP-D-glycero-beta-D-manno-heptose + diphosphate [RHEA:27465]
